Lysine biosynthesis - Rickettsia oklahomensis
KEGG pathway rof00300
Organism: Rickettsia oklahomensis (Prokaryotes > Bacteria > Alphaproteobacteria > Rickettsia)
Genes are placed on KEGG's reference pathway by orthology. The organism may not use every step.
Only part of this genome's gene assignments is listed here.
Class: Metabolism > Amino acid metabolism

[Lysine biosynthesis, succinyl-DAP pathway, aspartate => lysine (module M00016, partly present)]
Step 1: L-Aspartate => 4-Phospho-L-aspartate. Reaction R00480.
Step 2: 4-Phospho-L-aspartate => L-Aspartate 4-semialdehyde. L-Aspartate 4-semialdehyde + Orthophosphate + NADP+ <=> 4-Phospho-L-aspartate + NADPH + H+ (R02291, EC 1.2.1.11). Catalysed by aspartate-semialdehyde dehydrogenase: asd (AAGW17_03295).
Step 3: L-Aspartate 4-semialdehyde => (2S,4S)-4-Hydroxy-2,3,4,5-tetrahydrodipicolinate. L-Aspartate 4-semialdehyde + Pyruvate <=> (2S,4S)-4-Hydroxy-2,3,4,5-tetrahydrodipicolinate + H2O (R10147, EC 4.3.3.7). Catalysed by 4-hydroxy-tetrahydrodipicolinate synthase: dapA (AAGW17_03930).
Step 4: (2S,4S)-4-Hydroxy-2,3,4,5-tetrahydrodipicolinate => 2,3,4,5-Tetrahydrodipicolinate. 2,3,4,5-Tetrahydrodipicolinate + NAD+ + H2O <=> (2S,4S)-4-Hydroxy-2,3,4,5-tetrahydrodipicolinate + NADH + H+ (R04198, EC 1.17.1.8). Catalysed by 4-hydroxy-tetrahydrodipicolinate reductase: dapB (AAGW17_02415). Alternatively: 2,3,4,5-Tetrahydrodipicolinate + NADP+ + H2O <=> (2S,4S)-4-Hydroxy-2,3,4,5-tetrahydrodipicolinate + NADPH + H+ (R04199, EC 1.17.1.8). Catalysed by 4-hydroxy-tetrahydrodipicolinate reductase: dapB.
Step 5: 2,3,4,5-Tetrahydrodipicolinate => N-Succinyl-2-L-amino-6-oxoheptanedioate. Succinyl-CoA + 2,3,4,5-Tetrahydrodipicolinate + H2O <=> CoA + N-Succinyl-2-L-amino-6-oxoheptanedioate (R04365, EC 2.3.1.117). Catalysed by 2,3,4,5-tetrahydropyridine-2,6-dicarboxylate N-succinyltransferase: dapD (AAGW17_02525).
Step 6: N-Succinyl-2-L-amino-6-oxoheptanedioate <=> N-Succinyl-LL-2,6-diaminoheptanedioate. Reaction R04475.
Step 7: N-Succinyl-LL-2,6-diaminoheptanedioate => LL-2,6-Diaminoheptanedioate. N-Succinyl-LL-2,6-diaminoheptanedioate + H2O <=> Succinate + LL-2,6-Diaminoheptanedioate (R02734, EC 3.5.1.18). Catalysed by succinyl-diaminopimelate desuccinylase: dapE (AAGW17_01480).
Step 8: LL-2,6-Diaminoheptanedioate <=> meso-2,6-Diaminoheptanedioate (R02735, EC 5.1.1.7). Catalysed by diaminopimelate epimerase: dapF (AAGW17_03850).
Step 9: meso-2,6-Diaminoheptanedioate => L-Lysine. Reaction R00451.

[Further reactions]
- UDP-N-acetylmuramoyl-L-alanyl-gamma-D-glutamyl-meso-2,6-diaminopimelate => UDP-N-acetylmuramoyl-L-alanyl-D-glutamyl-6-carboxy-L-lysyl-D-alanyl-D-alanine. ATP + UDP-N-acetylmuramoyl-L-alanyl-gamma-D-glutamyl-meso-2,6-diaminopimelate + D-Alanyl-D-alanine <=> ADP + Orthophosphate + UDP-N-acetylmuramoyl-L-alanyl-D-glutamyl-6-carboxy-L-lysyl-D-alanyl-D-alanine (R04617, EC 6.3.2.10). Catalysed by UDP-N-acetylmuramoyl-tripeptide--D-alanyl-D-alanine ligase: murF (AAGW17_05165).
